Glycolysis in Candidatus Symbiobacter mobilis CR

Genome GCF_000477435.1 (Betaproteobacteria); 11 of 18 orthologous groups present.

- Pgi, Glucose-6-phosphate isomerase (COG0166; EC 5.3.1.9): CENROD_RS05115 (WP_022772052.1, 517 aa)
  alpha-D-glucose 6-phosphate = beta-D-fructose 6-phosphate
- OxdD, Oxalate decarboxylase/archaeal phosphoglucose isomerase (COG2140; EC 5.3.1.9): CENROD_RS09405 (WP_022775177.1, 148 aa)
  alpha-D-glucose 6-phosphate = beta-D-fructose 6-phosphate
- PfkA, 6-phosphofructokinase, ATP- or PPi-dependent (COG0205; EC 2.7.1.11;EC 2.7.1.90): CENROD_RS03990 (WP_022771821.1, 369 aa)
  beta-D-fructose 6-phosphate + ATP = beta-D-fructose 1,6-bisphosphate + ADP + H(+); beta-D-fructose 6-phosphate + diphosphate = beta-D-fructose 1,6-bisphosphate + phosphate + H(+)
- RbsK, 6-phosphofructokinase, ribokinase family (COG0524; EC 2.7.1.11): CENROD_RS09595 (WP_022775320.1, 360 aa)
  beta-D-fructose 6-phosphate + ATP = beta-D-fructose 1,6-bisphosphate + ADP + H(+)
- Fba, Fructose bisphosphate aldolase, class II (COG0191; EC 4.1.2.13): CENROD_RS05820 (WP_022772505.1, 354 aa)
  beta-D-fructose 1,6-bisphosphate = D-glyceraldehyde 3-phosphate + dihydroxyacetone phosphate
- TpiA, Triosephosphate isomerase (COG0149; EC 5.3.1.1): CENROD_RS07700 (WP_022773913.1, 247 aa)
  D-glyceraldehyde 3-phosphate = dihydroxyacetone phosphate
- GapA, Glyceraldehyde-3-phosphate dehydrogenase (COG0057; EC 1.2.1.12): CENROD_RS09715 (WP_022775400.1, 336 aa)
  D-glyceraldehyde 3-phosphate + phosphate + NAD(+) = (2R)-3-phospho-glyceroyl phosphate + NADH + H(+)
- Pgk, 3-phosphoglycerate kinase (COG0126; EC 2.7.2.3): CENROD_RS09720 (WP_022775403.1, 397 aa)
  (2R)-3-phosphoglycerate + ATP = (2R)-3-phospho-glyceroyl phosphate + ADP
- GpmA, Phosphoglycerate mutase, BPG-dependent (COG0588; EC 5.4.2.11): CENROD_RS03470 (WP_022771710.1, 247 aa)
  (2R)-2-phosphoglycerate = (2R)-3-phosphoglycerate
- Eno, Enolase (COG0148; EC 4.2.1.11): CENROD_RS01145 (WP_022771222.1, 427 aa)
  (2R)-2-phosphoglycerate = phosphoenolpyruvate + H2O
- PykF, Pyruvate kinase (COG0469; EC 2.7.1.40): CENROD_RS04570 (WP_022771939.1, 477 aa)
  pyruvate + ATP = phosphoenolpyruvate + ADP + H(+)
Not found in this genome: Glk (COG0837), Hxk (COG5026), Pfk2 (COG4809), Fba1 (COG3588), FbaB (COG1830), GpmI (COG0696), ApgM (COG3635)
